MapMan bin: Multi-process regulation > circadian clock system > time-of-day-dependent expressed repressor (PRR)
Species: Brassica rapa
Database: MapMan bin assignment (PLAZA 5.0)
Identifier: 27.1.4
Parent bin: Multi-process regulation > circadian clock system

Genes assigned to this bin (8):
BraA10t43808Z, BraA02t04732Z, BraA09t36290Z, BraA04t18921Z, BraA05t19101Z, BraA06t26456Z, BraA10t45328Z, BraA02t09000Z
